RNA biosynthesis > transcriptional regulation > transcription factor (NAC)
Asparagus officinalis, MapMan bin assignment (PLAZA 5.0)

Identifier: 15.5.17
Parent bin: RNA biosynthesis > transcriptional regulation

Genes assigned to this bin (98):
evm.TU.AsparagusV1_03.2245.V1.1, evm.TU.AsparagusV1_01.1424.V1.1, evm.TU.AsparagusV1_04.3551.V1.1, evm.TU.AsparagusV1_09.1435.V1.1, evm.TU.AsparagusV1_10.611.V1.1, evm.TU.AsparagusV1_10.1203.V1.1, evm.TU.AsparagusV1_08.2419.V1.1, evm.TU.AsparagusV1_07.3529.V1.1, evm.TU.AsparagusV1_07.2253.V1.1, evm.TU.AsparagusV1_08.729.V1.1, evm.TU.AsparagusV1_10.298.V1.1, evm.TU.AsparagusV1_08.250.V1.1, evm.TU.AsparagusV1_04.354.V1.1, evm.TU.AsparagusV1_02.1331.V1.1, evm.TU.AsparagusV1_03.1552.V1.1, evm.TU.AsparagusV1_09.665.V1.1, evm.TU.AsparagusV1_Unassigned.486.V1.1, evm.TU.AsparagusV1_09.392.V1.1, evm.TU.AsparagusV1_01.1267.V1.1, evm.TU.AsparagusV1_07.786.V1.1, evm.TU.AsparagusV1_04.2406.V1.1, evm.TU.AsparagusV1_07.2700.V1.1, evm.TU.AsparagusV1_05.1502.V1.1, evm.TU.AsparagusV1_02.1894.V1.1, evm.TU.AsparagusV1_10.863.V1.1,
evm.TU.AsparagusV1_04.1255.V1.1, evm.TU.AsparagusV1_08.2954.V1.1, evm.TU.AsparagusV1_02.1850.V1.1, evm.TU.AsparagusV1_07.2594.V1.1, evm.TU.AsparagusV1_08.995.V1.1, evm.TU.AsparagusV1_08.2436.V1.1, evm.TU.AsparagusV1_08.116.V1.1, evm.TU.AsparagusV1_03.68.V1.1, evm.TU.AsparagusV1_02.1730.V1.1, evm.TU.AsparagusV1_02.1141.V1.1, evm.TU.AsparagusV1_03.735.V1.1, evm.TU.AsparagusV1_02.546.V1.1, evm.TU.AsparagusV1_04.147.V1.1, evm.TU.AsparagusV1_02.664.V1.1, evm.TU.AsparagusV1_08.1174.V1.1, evm.TU.AsparagusV1_02.1865.V1.1, evm.TU.AsparagusV1_10.449.V1.1, evm.TU.AsparagusV1_08.835.V1.1, evm.TU.AsparagusV1_04.2928.V1.1, evm.TU.AsparagusV1_04.1251.V1.1, evm.TU.AsparagusV1_01.2131.V1.1, evm.TU.AsparagusV1_10.228.V1.1, evm.TU.AsparagusV1_08.3285.V1.1, evm.TU.AsparagusV1_05.2380.V1.1, evm.TU.AsparagusV1_Unassigned.732.V1.1,
evm.TU.AsparagusV1_08.1783.V1.1, evm.TU.AsparagusV1_01.3001.V1.1, evm.TU.AsparagusV1_03.1769.V1.1, evm.TU.AsparagusV1_05.1857.V1.1, evm.TU.AsparagusV1_10.299.V1.1, evm.TU.AsparagusV1_04.1704.V1.1, evm.TU.AsparagusV1_09.85.V1.1, evm.TU.AsparagusV1_01.3362.V1.1, evm.TU.AsparagusV1_04.148.V1.1, evm.TU.AsparagusV1_04.2652.V1.1, evm.TU.AsparagusV1_08.2418.V1.1, evm.TU.AsparagusV1_09.1627.V1.1, evm.TU.AsparagusV1_02.583.V1.1, evm.TU.AsparagusV1_02.1528.V1.1, evm.TU.AsparagusV1_06.1939.V1.1, evm.TU.AsparagusV1_01.809.V1.1, evm.TU.AsparagusV1_Unassigned.613.V1.1, evm.TU.AsparagusV1_04.1519.V1.1, evm.TU.AsparagusV1_06.885.V1.1, evm.TU.AsparagusV1_06.34.V1.1, evm.TU.AsparagusV1_01.205.V1.1, evm.TU.AsparagusV1_06.639.V1.1, evm.TU.AsparagusV1_08.185.V1.1, evm.TU.AsparagusV1_09.257.V1.1, evm.TU.AsparagusV1_06.694.V1.1,
evm.TU.AsparagusV1_05.2774.V1.1, evm.TU.AsparagusV1_01.3136.V1.1, evm.TU.AsparagusV1_02.1290.V1.1, evm.TU.AsparagusV1_09.559.V1.1, evm.TU.AsparagusV1_02.2209.V1.1, evm.TU.AsparagusV1_05.1628.V1.1, evm.TU.AsparagusV1_03.668.V1.1, evm.TU.AsparagusV1_06.1997.V1.1, evm.TU.AsparagusV1_06.833.V1.1, evm.TU.AsparagusV1_08.2428.V1.1, evm.TU.AsparagusV1_01.1410.V1.1, evm.TU.AsparagusV1_09.783.V1.1, evm.TU.AsparagusV1_04.100.V1.1, evm.TU.AsparagusV1_Unassigned.30.V1.1, evm.TU.AsparagusV1_08.823.V1.1, evm.TU.AsparagusV1_05.610.V1.1, evm.TU.AsparagusV1_03.36.V1.1, evm.TU.AsparagusV1_07.3489.V1.1, evm.TU.AsparagusV1_02.1896.V1.1, evm.TU.AsparagusV1_03.592.V1.1, evm.TU.AsparagusV1_02.1766.V1.1, evm.TU.AsparagusV1_06.1996.V1.1, evm.TU.AsparagusV1_01.2513.V1.1
